Organism: Oryza sativa Kitaake
Source: MapMan bin assignment (PLAZA 5.0)

Genes assigned to this bin (1):
- OsKitaake01g104900

MapMan bin: Protein biosynthesis > organelle machinery > mitochondrial ribosome > large ribosomal subunit proteome > component mtRPL3
Identifier: 17.7.1.1.4
Parent bin: Protein biosynthesis > organelle machinery > mitochondrial ribosome > large ribosomal subunit proteome
